Organism: Morganella morganii subsp. morganii KT. Proteins placed by automatic annotation (unreviewed entries).

Sub-pathway: dimethylallyl diphosphate from (2E)-4-hydroxy-3-methylbutenyl diphosphate
Step 1 of 1: 4-hydroxy-3-methylbut-2-enyl diphosphate reductase (EC 1.17.7.4). Genes: ispH (MU9_854, M1RHT7)
  isopentenyl diphosphate + 2 oxidized [2Fe-2S]-[ferredoxin] + H2O = (2E)-4-hydroxy-3-methylbut-2-enyl diphosphate + 2 reduced [2Fe-2S]-[ferredoxin] + 2 H(+) [RHEA:24488]
  dimethylallyl diphosphate + 2 oxidized [2Fe-2S]-[ferredoxin] + H2O = (2E)-4-hydroxy-3-methylbut-2-enyl diphosphate + 2 reduced [2Fe-2S]-[ferredoxin] + 2 H(+) [RHEA:24825]

Sub-pathway: dimethylallyl diphosphate from isopentenyl diphosphate
Step 1 of 1: isopentenyl-diphosphate Delta-isomerase (EC 5.3.3.2). Genes: idi (MU9_649, M1RH86)
  isopentenyl diphosphate = dimethylallyl diphosphate [RHEA:23284]

Pathway: dimethylallyl diphosphate biosynthesis (isoprenoid biosynthesis) in Morganella morganii subsp. morganii KT.
